Biosynthesis of unsaturated fatty acids in Gardnerella lacydonensis
Subsystem of 698956.3 (emmamglass/Gardnerella_Pangenome), a genome-scale metabolic model of Gardnerella lacydonensis. It holds 11 reactions and 2 genes.
The model file names no subsystems; reactions are grouped by the subsystem or pathway that their identifiers have in BiGG, VMH, KEGG or MetaCyc, so a group may be only a fragment of its pathway.
The model names genes by KEGG entries, such as gvh:HMPREF9231_0565. These are probably homologs, not this organism's own genes.

- 3-Oxostearoyl-CoA + NADPH + H+ <-> 3-Hydroxystearoyl-CoA + NADP in the cytosol. rxn07573 (EC 1.1.1.-), encoded by gvh:HMPREF9231_0565.
- (5Z,8Z,11Z,14Z,17Z)-Icosapentaenoyl-CoA + H2O -> Eicosapentaenoic acid + CoA + H+ in the cytosol. rxn11714 (EC 3.1.2.2), encoded by sper:EW093_07135.
- 8,11,14-Icosatrienoyl-CoA + H2O -> 8,11,14-Icosatrienoate + CoA + H+ in the cytosol. rxn11717 (EC 3.1.2.2), encoded by sper:EW093_07135.
- Icosanoyl-CoA + H2O -> Arachidic acid + CoA + H+ in the cytosol. Arachidoyl-Coa Hydrolase (EC 3.1.2.2), encoded by sper:EW093_07135.
- Oleoyl-CoA + H2O -> Oleate + CoA + H+ in the cytosol. Oleoyl-CoA hydrolase (EC 3.1.2.-, 3.1.2.2), encoded by sper:EW093_07135.
- alpha-Linolenoyl-CoA + H2O -> Linolenate + CoA + H+ in the cytosol. rxn11713 (EC 3.1.2.2), encoded by sper:EW093_07135.
- strcoa + H2O -> ocdca + CoA + H+ in the cytosol. Stearoyl-CoA hydrolase (EC 3.1.2.2), encoded by sper:EW093_07135.
- (4Z,7Z,10Z,13Z,16Z,19Z)-Docosahexaenoyl-CoA + H2O -> Docosahexaenoic acid + CoA + H+ in the cytosol. rxn11715 (EC 3.1.2.2), encoded by sper:EW093_07135.
- Linoleoyl-CoA + H2O -> Linoleate + CoA + H+ in the cytosol. LINOLEOYL-RXN (EC 3.1.2.-, 3.1.2.2), encoded by sper:EW093_07135.
- gamma-Linolenoyl-CoA + H2O -> Gamolenic acid + CoA + H+ in the cytosol. rxn11716 (EC 3.1.2.2), encoded by sper:EW093_07135.
- Arachidonyl-CoA + H2O -> Arachidonate + CoA + H+ in the cytosol. R08183 (EC 3.1.2.2), encoded by sper:EW093_07135.

Genes: gvh:HMPREF9231_0565, sper:EW093_07135